Organism: Mus musculus (translated from human by orthology)
Evidence: text mining, prediction, high-throughput screens or automatic expansion of pathway diagrams; not curated as such by hand

Text-mined or predicted regulation:
Cdk2 (Cyclin-dependent kinase 2) acts on [this gene product] [NetworKIN; PMID 17570479]
Csnk1e acts on [this gene product] [NetworKIN; PMID 17570479]
Gsk3b (Glycogen synthase kinase-3 beta) acts on [this gene product] [NetworKIN; PMID 17570479]
Rps6ka3 (Ribosomal protein S6 kinase alpha-3) acts on [this gene product] [NetworKIN; PMID 17570479]
Transcription factors without a cited paper, each regulates transcription of [this gene product]: Cebpa, E2f1, E2f4, Egr1, Ets1, Foxa1, Foxp1, Gata2, Gata3, Stat1, Tfap2c, Znf263 [PAZAR, DoRothEA confidence D]; Ctcf [ARACNe-GTEx, PAZAR, DoRothEA confidence D]; Hmgn3, Kdm5b, Nfkb1, Nr2f1, Srebf2 [ReMap, DoRothEA confidence D]
Phosphorylation at Ser262 by Cdk2 [KEA; PMID 17570479]; Gsk3b [KEA; PMID 17570479]; Rps6ka3 [KEA; PMID 17570479]
Phosphorylation at Ser564 by Csnk1e [KEA; PMID 17570479]

Target: Brd3
Identifier: Q8K2F0
Protein name: Bromodomain-containing protein 3